# Pantothenate and CoA biosynthesis - Brenneria goodwinii
KEGG pathway bgj00770
Organism: Brenneria goodwinii (Prokaryotes > Bacteria > Enterobacteria > Brenneria)
Genes are placed on KEGG's reference pathway by orthology. The organism may not use every step.
Only part of this genome's gene assignments is listed here.
Class: Metabolism > Metabolism of cofactors and vitamins

Pantothenate biosynthesis, valine/L-aspartate => pantothenate (module M00119, complete in this genome)
1. L-Valine <=> 3-Methyl-2-oxobutanoic acid. L-Valine + 2-Oxoglutarate <=> 3-Methyl-2-oxobutanoic acid + L-Glutamate (R01214, EC 2.6.1.42). Catalysed by branched-chain amino acid aminotransferase: AWC36_19885.
2. 3-Methyl-2-oxobutanoic acid => 2-Dehydropantoate. 5,10-Methylenetetrahydrofolate + 3-Methyl-2-oxobutanoic acid + H2O <=> Tetrahydrofolate + 2-Dehydropantoate (R01226, EC 2.1.2.11). Catalysed by 3-methyl-2-oxobutanoate hydroxymethyltransferase: panB (AWC36_01660).
3. 2-Dehydropantoate <=> (R)-Pantoate. (R)-Pantoate + NADP+ <=> 2-Dehydropantoate + NADPH + H+ (R02472, EC 1.1.1.169). Catalysed by 2-dehydropantoate 2-reductase: AWC36_06800, AWC36_10760, AWC36_12960.
4. New starting compound: L-Aspartate => beta-Alanine. L-Aspartate <=> beta-Alanine + CO2 (R00489, EC 4.1.1.11). Catalysed by aspartate 1-decarboxylase: AWC36_01650.
5. (R)-Pantoate + beta-Alanine => Pantothenate. ATP + (R)-Pantoate + beta-Alanine <=> AMP + Diphosphate + Pantothenate (R02473, EC 6.3.2.1). Catalysed by pantoate--beta-alanine ligase: panC (AWC36_01655).

Coenzyme A biosynthesis, pantothenate => CoA (module M00120, complete in this genome)
1. Pantothenate => D-4'-Phosphopantothenate. ATP + Pantothenate <=> ADP + D-4'-Phosphopantothenate (R03018, EC 2.7.1.33). Catalysed by type I pantothenate kinase: AWC36_17275.
2. D-4'-Phosphopantothenate => (R)-4'-Phosphopantothenoyl-L-cysteine. CTP + D-4'-Phosphopantothenate + L-Cysteine <=> CMP + Diphosphate + (R)-4'-Phosphopantothenoyl-L-cysteine (R04231, EC 6.3.2.5). Catalysed by phosphopantothenoylcysteine decarboxylase / phosphopantothenate---cysteine ligase: AWC36_19555.
3. (R)-4'-Phosphopantothenoyl-L-cysteine => Pantetheine 4'-phosphate. (R)-4'-Phosphopantothenoyl-L-cysteine <=> Pantetheine 4'-phosphate + CO2 (R03269, EC 4.1.1.36). Catalysed by phosphopantothenoylcysteine decarboxylase / phosphopantothenate---cysteine ligase: AWC36_19555.
4. Pantetheine 4'-phosphate <=> Dephospho-CoA. ATP + Pantetheine 4'-phosphate <=> Diphosphate + Dephospho-CoA (R03035, EC 2.7.7.3). Catalysed by pantetheine-phosphate adenylyltransferase: coaD (AWC36_19595).
5. Dephospho-CoA => CoA. ATP + Dephospho-CoA <=> ADP + CoA (R00130, EC 2.7.1.24). Catalysed by dephospho-CoA kinase: coaE (AWC36_22880).

Pyrimidine degradation, uracil => beta-alanine, thymine => 3-aminoisobutanoate (module M00046, complete in this genome)
1. Uracil <=> 5,6-Dihydrouracil. 5,6-Dihydrouracil + NAD+ <=> Uracil + NADH + H+ (R00977, EC 1.3.1.1). Catalysed by dihydropyrimidine dehydrogenase (NAD+) subunit PreT: AWC36_19075; dihydropyrimidine dehydrogenase (NAD+) subunit PreA: AWC36_19080.
2. 5,6-Dihydrouracil => 3-Ureidopropionate. 5,6-Dihydrouracil + H2O <=> 3-Ureidopropionate (R02269, EC 3.5.2.2). Catalysed by dihydropyrimidinase: AWC36_06190, AWC36_19085.
3. 3-Ureidopropionate => beta-Alanine. 3-Ureidopropionate + H2O <=> beta-Alanine + CO2 + Ammonia (R00905, EC 3.5.1.6). Catalysed by beta-ureidopropionase / N-carbamoyl-L-amino-acid hydrolase: AWC36_14975, AWC36_17990, AWC36_19090.
4. New starting compound: Thymine => (R)-5,6-Dihydrothymine. (R)-5,6-Dihydrothymine + NAD+ <=> Thymine + NADH + H+ (R11026, EC 1.3.1.1). Catalysed by dihydropyrimidine dehydrogenase (NAD+) subunit PreT: AWC36_19075; dihydropyrimidine dehydrogenase (NAD+) subunit PreA: AWC36_19080.
5. (R)-5,6-Dihydrothymine => (R)-3-Ureidoisobutyrate. (R)-5,6-Dihydrothymine + H2O <=> (R)-3-Ureidoisobutyrate (R03055, EC 3.5.2.2). Catalysed by dihydropyrimidinase: AWC36_06190, AWC36_19085.
6. (R)-3-Ureidoisobutyrate => (R)-3-Amino-2-methylpropanoate. (R)-3-Ureidoisobutyrate + H2O <=> (R)-3-Amino-2-methylpropanoate + CO2 + Ammonia (R04666, EC 3.5.1.6). Catalysed by beta-ureidopropionase / N-carbamoyl-L-amino-acid hydrolase: AWC36_14975, AWC36_17990, AWC36_19090.

Further reactions
  Pantetheine 4'-phosphate <=> Dephospho-CoA. Dephospho-CoA + H2O <=> Pantetheine 4'-phosphate + AMP (R03036, EC 3.6.1.9). Catalysed by nucleoside triphosphate diphosphatase: mazG (AWC36_00620).
  CoA + Apo-[acyl-carrier protein] => Acyl-carrier protein + Adenosine 3',5'-bisphosphate. CoA + Apo-[acyl-carrier protein] <=> Adenosine 3',5'-bisphosphate + Acyl-carrier protein (R01625, EC 2.7.8.7). Catalysed by holo-[acyl-carrier protein] synthase: acpS (AWC36_01890); enterobactin synthetase component D / holo-[acyl-carrier protein] synthase: AWC36_16000.
  Acyl-carrier protein => Pantetheine 4'-phosphate + Apo-[acyl-carrier protein]. Acyl-carrier protein + H2O <=> Pantetheine 4'-phosphate + Apo-[acyl-carrier protein] (R01623, EC 3.1.4.14). Catalysed by acyl carrier protein phosphodiesterase: AWC36_13065.
  Pyruvate => (S)-2-Acetolactate. (S)-2-Acetolactate + CO2 <=> 2 Pyruvate (R00226, EC 2.2.1.6). Catalysed by acetolactate synthase I/II/III large subunit: AWC36_15145, AWC36_19875, AWC36_21645, AWC36_22625, AWC36_22740; acetolactate synthase I/III small subunit: AWC36_22620, ilvH (AWC36_22745); acetolactate synthase II small subunit: ilvM (AWC36_19880).
  (S)-2-Acetolactate => (R)-2,3-Dihydroxy-3-methylbutanoate. (R)-2,3-Dihydroxy-3-methylbutanoate + NADP+ <=> (S)-2-Acetolactate + NADPH + H+ (R04439, EC 1.1.1.86). Catalysed by ketol-acid reductoisomerase: AWC36_19915.
  (R)-2,3-Dihydroxy-3-methylbutanoate => 3-Methyl-2-oxobutanoic acid. (R)-2,3-Dihydroxy-3-methylbutanoate <=> 3-Methyl-2-oxobutanoic acid + H2O (R04441, EC 4.2.1.9). Catalysed by dihydroxy-acid dehydratase: AWC36_19890.
  Pantetheine => Pantetheine 4'-phosphate. ATP + Pantetheine <=> ADP + Pantetheine 4'-phosphate (R02971, EC 2.7.1.33). Catalysed by type I pantothenate kinase: AWC36_17275.
  N-((R)-Pantothenoyl)-L-cysteine => (R)-4'-Phosphopantothenoyl-L-cysteine. ATP + N-((R)-Pantothenoyl)-L-cysteine <=> ADP + (R)-4'-Phosphopantothenoyl-L-cysteine (R04391, EC 2.7.1.33). Catalysed by type I pantothenate kinase: AWC36_17275.

Modules complete in this genome
  Valine/isoleucine biosynthesis, pyruvate => valine / 2-oxobutanoate => isoleucine (M00019)
  Pyrimidine degradation, uracil => beta-alanine, thymine => 3-aminoisobutanoate (M00046)
  Pantothenate biosynthesis, valine/L-aspartate => pantothenate (M00119)
  Coenzyme A biosynthesis, pantothenate => CoA (M00120)
